L-alanine degradation via transaminase pathway in Sapayoa aenigma

Class: Amino-acid degradation. Proteins placed by automatic annotation (unreviewed entries).

Sub-pathway: pyruvate from L-alanine
Step 1 of 1: alanine transaminase (EC 2.6.1.2). Genes: Gpt2 (SAPAEN_R12475, A0A7K7T1Y7)
  L-alanine + 2-oxoglutarate = pyruvate + L-glutamate [RHEA:19453]
